# Bladder cancer - Oryx dammah (scimitar-horned oryx)
KEGG pathway oda05219
Organism: Oryx dammah (scimitar-horned oryx) (Eukaryotes > Animals > Mammals > Artiodactyla)
Genes are placed on KEGG's reference pathway by orthology. The organism may not use every step.
Class: Human Diseases > Cancer: specific types

Interactions and regulation (reference wiring, genes placed by orthology)
Key: -> activation, -| inhibition, => induced expression, =| repressed expression, --- binding, -+- dissociation, ..> indirect effect, -/- lost interaction, ... state change.
HRAS -> BRAF/RAF1/ARAF
BRAF/RAF1/ARAF -> MAP2K1/MAP2K2/120860906 [MAP2K1] (phosphorylation)
MAP2K1/MAP2K2/120860906 [MAP2K1] -> MAPK1/MAPK3/120882996 [ERK] (phosphorylation)
MAPK1/MAPK3/120882996 [ERK] -> RPS6KA5/120861697 [RPS6KA5] (phosphorylation)
FGFR3 ..> HRAS/KRAS/NRAS
HRAS/KRAS/NRAS -> BRAF/RAF1/ARAF
RASSF1 -/- HRAS/KRAS/NRAS
DAPK2/DAPK3/DAPK1 -/- MAPK1/MAPK3/120882996 [ERK]
120862141 [CDKN2A] -/- MDM2
MDM2 -| TP53
CDKN1A -/- the complex of CDK4 + CCND1
the complex of CDK4 + CCND1 phosphorylates RB1
120862141 [CDKN2A] -/- the complex of CDK4 + CCND1
E2F1/E2F2/E2F3 -+- RB1
EGF -> ERBB2; EGFR

Genes
MMP1 (120876148): matrix metalloproteinase-1 (interstitial collagenase) [K01388; EC 3.4.24.7]
MMP2 (120873204): matrix metalloproteinase-2 (gelatinase A) [K01398; EC 3.4.24.24]
MMP9 (120869126): matrix metalloproteinase-9 (gelatinase B) [K01403; EC 3.4.24.35]
CDK4 (120857506): cyclin-dependent kinase 4 [K02089; EC 2.7.11.22]
HRAS (120874214): GTPase HRas isoform X1 [K02833]
EGF (120862277): LOW QUALITY PROTEIN: pro-epidermal growth factor [K04357]
EGFR (120867903): epidermal growth factor receptor [K04361; EC 2.7.10.1]
BRAF (120877657): serine/threonine-protein kinase B-raf isoform X1 [K04365; EC 2.7.11.1]
RAF1 (120868108): RAF proto-oncogene serine/threonine-protein kinase isoform X1 [K04366; EC 2.7.11.1]
MAP2K1 (120852527): dual specificity mitogen-activated protein kinase kinase 1 isoform X1 [K04368; EC 2.7.12.2]
120860906: dual specificity mitogen-activated protein kinase kinase 1 isoform X1 [K04368; EC 2.7.12.2]
MAP2K2 (120864821): dual specificity mitogen-activated protein kinase kinase 2 isoform X1 [K04369; EC 2.7.12.2]
MAPK1 (120871418): mitogen-activated protein kinase 1 [K04371; EC 2.7.11.24]
MAPK3 (120876943): mitogen-activated protein kinase 3 [K04371; EC 2.7.11.24]
120882996: mitogen-activated protein kinase 1-like [K04371; EC 2.7.11.24]
MYC (120878883): myc proto-oncogene protein [K04377]
RPS6KA5 (120853536): ribosomal protein S6 kinase alpha-5 isoform X1 [K04445; EC 2.7.11.1]
120861697: LOW QUALITY PROTEIN: ribosomal protein S6 kinase alpha-5-like [K04445; EC 2.7.11.1]
TP53 (120866037): cellular tumor antigen p53 isoform X1 [K04451]
CCND1 (120874144): G1/S-specific cyclin-D1 [K04503]
ERBB2 (120867212): receptor tyrosine-protein kinase erbB-2 [K05083; EC 2.7.10.1]
FGFR3 (120861835): fibroblast growth factor receptor 3 isoform X1 [K05094; EC 2.7.10.1]
VEGFA (120870090): vascular endothelial growth factor A isoform X1 [K05448]
CDH1 (120872702): cadherin-1 [K05689]
SRC (120868632): proto-oncogene tyrosine-protein kinase Src [K05704; EC 2.7.10.2]
RB1 (120883039): retinoblastoma-associated protein [K06618]
E2F3 (120870281): transcription factor E2F3 [K06620]
120862141: cyclin-dependent kinase inhibitor 2A-like isoform X1 [K06621]
CDKN1A (120870199): cyclin-dependent kinase inhibitor 1 [K06625]
MDM2 (120857720): E3 ubiquitin-protein ligase Mdm2 [K06643; EC 2.3.2.27]
KRAS (120858492): GTPase KRas isoform X1 [K07827]
NRAS (120856043): GTPase NRas [K07828]
HBEGF (120863572): heparin-binding EGF-like growth factor [K08523]
DAPK2 (120853080): death-associated protein kinase 2 isoform X1 [K08803; EC 2.7.11.1]
DAPK3 (120864818): death-associated protein kinase 3 [K08803; EC 2.7.11.1]
DAPK1 (120866974): death-associated protein kinase 1 isoform X1 [K08803; EC 2.7.11.1]
ARAF (120882071): serine\/threonine-protein kinase A-Raf isoform X1 [K08845; EC 2.7.11.1]
E2F2 (120855099): transcription factor E2F2 [K09389]
RASSF1 (120868307): ras association domain-containing protein 1 isoform X1 [K09850]
CXCL8 (120861430): interleukin-8 [K10030]
THBS1 (120853227): thrombospondin-1 isoform X1 [K16857]
E2F1 (120868702): transcription factor E2F1 [K17454]
UPK3A (120858478): uroplakin-3a [K19520]
